Organism: Rhodanobacter thiooxydans. Proteins placed by automatic annotation (unreviewed entries).

Sub-pathway: prephenate from chorismate
Step 1 of 1: chorismate mutase (EC 5.4.99.5); prephenate dehydratase (EC 4.2.1.51). Genes: RHOFW104T7_10145 (A0A154QIT9)
  chorismate = prephenate [RHEA:13897]
  prephenate + H(+) = 3-phenylpyruvate + CO2 + H2O [RHEA:21648]

Pathway: prephenate biosynthesis (metabolic intermediate biosynthesis) in Rhodanobacter thiooxydans.
